Organism: Kalanchoe marnieriana
Source: PlantRegMap
Method: promoter scan with the factor's binding motif, no further support

Genes with the motif in their promoter (1044):
Kalax.0042s0082, Kalax.0342s0028, Kalax.0092s0062, Kalax.0038s0090, Kalax.0556s0010, Kalax.0534s0015, Kalax.0803s0007, Kalax.0017s0154, Kalax.0108s0063, Kalax.0012s0039, Kalax.0149s0023, Kalax.0346s0018, Kalax.0140s0042, Kalax.0097s0031, Kalax.0764s0013, Kalax.0521s0008, Kalax.0121s0035, Kalax.0388s0003, Kalax.0198s0049, Kalax.0408s0028, Kalax.0713s0019, Kalax.0263s0064, Kalax.0221s0042, Kalax.0082s0010, Kalax.0203s0043,
Kalax.0127s0002, Kalax.0020s0061, Kalax.0402s0048, Kalax.1160s0001, Kalax.0377s0036, Kalax.0102s0027, Kalax.0631s0003, Kalax.0038s0185, Kalax.0402s0008, Kalax.0754s0002, Kalax.1155s0010, Kalax.0103s0096, Kalax.0294s0039, Kalax.1194s0011, Kalax.1520s0004, Kalax.0010s0031, Kalax.0492s0023, Kalax.0766s0005, Kalax.0345s0054, Kalax.0509s0023, Kalax.0925s0008, Kalax.0040s0120, Kalax.0302s0035, Kalax.0082s0033, Kalax.0020s0081,
Kalax.0778s0003, Kalax.0143s0059, Kalax.0053s0122, Kalax.0221s0041, Kalax.0433s0017, Kalax.0224s0037, Kalax.0004s0312, Kalax.0061s0128, Kalax.0001s0209, Kalax.0935s0010, Kalax.0049s0082, Kalax.0291s0016, Kalax.0124s0069, Kalax.0002s0281, Kalax.0147s0046, Kalax.0168s0023, Kalax.0031s0019, Kalax.0063s0066, Kalax.0174s0001, Kalax.0598s0023, Kalax.0112s0023, Kalax.0017s0166, Kalax.0034s0017, Kalax.0177s0023, Kalax.0378s0019,
Kalax.0131s0015, Kalax.0883s0003, Kalax.0068s0080, Kalax.0090s0057, Kalax.0010s0279, Kalax.0646s0011, Kalax.0367s0022, Kalax.0977s0013, Kalax.0008s0211, Kalax.0161s0052, Kalax.0182s0067, Kalax.0262s0015, Kalax.0375s0034, Kalax.0056s0134, Kalax.0126s0020, Kalax.0189s0039, Kalax.0043s0120, Kalax.0145s0029, Kalax.0055s0077, Kalax.0111s0056, Kalax.0410s0005, Kalax.0226s0018, Kalax.0044s0091, Kalax.0192s0043, Kalax.0069s0010,
Kalax.0022s0203, Kalax.0005s0035, Kalax.0277s0063, Kalax.0013s0190, Kalax.0698s0006, Kalax.0790s0003, Kalax.0507s0017, Kalax.0632s0015, Kalax.0011s0178, Kalax.0939s0011, Kalax.0232s0055, Kalax.0003s0063, Kalax.0280s0028, Kalax.0091s0032, Kalax.0089s0086, Kalax.0831s0012, Kalax.0114s0071, Kalax.0002s0023, Kalax.0326s0018, Kalax.0719s0013, Kalax.0140s0063, Kalax.0270s0030, Kalax.0153s0011, Kalax.0567s0010, Kalax.0726s0020,
Kalax.0127s0003, Kalax.1045s0006, Kalax.0706s0007, Kalax.1303s0005, Kalax.0156s0023, Kalax.0931s0008, Kalax.0052s0078, Kalax.0358s0034, Kalax.0011s0098, Kalax.0077s0060, Kalax.0394s0053, Kalax.0002s0269, Kalax.0029s0160, Kalax.1389s0001, Kalax.0517s0013, Kalax.0023s0126, Kalax.0914s0006, Kalax.0430s0034, Kalax.0137s0081, Kalax.0239s0014, Kalax.0677s0003, Kalax.0423s0021, Kalax.0421s0053, Kalax.1230s0009, Kalax.0086s0032,
Kalax.0653s0020, Kalax.0165s0050, Kalax.0047s0105, Kalax.0049s0005, Kalax.0618s0015, Kalax.0581s0007, Kalax.0029s0030, Kalax.0529s0015, Kalax.0009s0024, Kalax.0521s0005, Kalax.0001s0119, Kalax.0238s0063, Kalax.1183s0007, Kalax.0530s0019, Kalax.0035s0138, Kalax.0019s0119, Kalax.0003s0116, Kalax.0163s0002, Kalax.0861s0014, Kalax.0055s0063, Kalax.0099s0071, Kalax.0039s0054, Kalax.0399s0012, Kalax.0007s0089, Kalax.0206s0034,
Kalax.0190s0057, Kalax.0017s0145, Kalax.0223s0020, Kalax.0197s0033, Kalax.0176s0024, Kalax.0972s0006, Kalax.0351s0023, Kalax.0291s0015, Kalax.0234s0017, Kalax.0385s0049, Kalax.0110s0074, Kalax.0017s0053, Kalax.0068s0085, Kalax.0198s0048, Kalax.0121s0036, Kalax.0433s0002, Kalax.0045s0039, Kalax.0049s0152, Kalax.0437s0001, Kalax.0114s0027, Kalax.1246s0006, Kalax.0085s0028, Kalax.0012s0069, Kalax.0538s0011, Kalax.1054s0006,
Kalax.0153s0015, Kalax.0782s0022, Kalax.0451s0006, Kalax.0130s0076, Kalax.0016s0002, Kalax.0329s0051, Kalax.0253s0025, Kalax.0108s0012, Kalax.0570s0013, Kalax.0125s0007, Kalax.0131s0041, Kalax.0146s0026, Kalax.0262s0013, Kalax.1177s0002, Kalax.0904s0016, Kalax.0124s0016, Kalax.0492s0034, Kalax.0263s0021, Kalax.0805s0023, Kalax.0046s0075, Kalax.0502s0002, Kalax.0513s0002, Kalax.0043s0105, Kalax.0238s0050, Kalax.0009s0069,
Kalax.0112s0010, Kalax.0116s0005, Kalax.0535s0016, Kalax.0029s0075, Kalax.0579s0003, Kalax.0863s0015, Kalax.0132s0065, Kalax.0017s0208, Kalax.0003s0196, Kalax.0205s0003, Kalax.0023s0053, Kalax.0336s0050, Kalax.0156s0056, Kalax.0625s0011, Kalax.0060s0143, Kalax.0407s0025, Kalax.0050s0069, Kalax.0187s0050, Kalax.0275s0001, Kalax.0225s0072, Kalax.0262s0058, Kalax.0294s0033, Kalax.0585s0025, Kalax.0089s0039, Kalax.0315s0003,
Kalax.0591s0023, Kalax.0100s0061, Kalax.0048s0109, Kalax.0052s0061, Kalax.0245s0003, Kalax.0076s0012, Kalax.0061s0041, Kalax.0532s0022, Kalax.0478s0031, Kalax.0007s0052, Kalax.0272s0031, Kalax.0811s0020, Kalax.0166s0069, Kalax.0420s0001, Kalax.0929s0002, Kalax.0139s0019, Kalax.0233s0040, Kalax.0195s0081, Kalax.0875s0017, Kalax.0010s0110, Kalax.0310s0011, Kalax.0211s0033, Kalax.0701s0008, Kalax.0263s0043, Kalax.0204s0072,
Kalax.1158s0003, Kalax.0098s0004, Kalax.1302s0006, Kalax.0131s0075, Kalax.0019s0069, Kalax.0950s0004, Kalax.0449s0021, Kalax.0094s0036, Kalax.0850s0014, Kalax.0375s0026, Kalax.0243s0009, Kalax.0305s0034, Kalax.0349s0029, Kalax.0292s0051, Kalax.0046s0028, Kalax.0366s0041, Kalax.0096s0006, Kalax.0131s0024, Kalax.0285s0016, Kalax.0531s0025, Kalax.0655s0001, Kalax.0232s0010, Kalax.0116s0063, Kalax.0096s0089, Kalax.0837s0016,
Kalax.0008s0129, Kalax.1096s0003, Kalax.0058s0100, Kalax.0017s0127, Kalax.0114s0015, Kalax.0071s0018, Kalax.0058s0033, Kalax.0241s0050, Kalax.0776s0008, Kalax.0137s0072, Kalax.0122s0071, Kalax.0272s0009, Kalax.0160s0026, Kalax.0281s0017, Kalax.0136s0014, Kalax.0222s0031, Kalax.0226s0016, Kalax.0322s0014, Kalax.0261s0001, Kalax.0150s0022, Kalax.0899s0015, Kalax.0062s0060, Kalax.0032s0118, Kalax.0047s0009, Kalax.0320s0020,
Kalax.0369s0022, Kalax.0028s0041, Kalax.0587s0004, Kalax.0003s0195, Kalax.0050s0027, Kalax.0035s0137, Kalax.0982s0003, Kalax.0278s0023, Kalax.0027s0069, Kalax.0509s0026, Kalax.0516s0034, Kalax.0999s0006, Kalax.0248s0068, Kalax.0494s0004, Kalax.0010s0199, Kalax.0026s0186, Kalax.0833s0020, Kalax.0793s0019, Kalax.0324s0031, Kalax.0837s0017, Kalax.0025s0074, Kalax.0156s0039, Kalax.0821s0008, Kalax.0323s0023, Kalax.1307s0003,
Kalax.0227s0002, Kalax.0142s0033, Kalax.0107s0027, Kalax.0076s0049, Kalax.0655s0016, Kalax.0135s0075, Kalax.0032s0101, Kalax.0022s0079, Kalax.0787s0014, Kalax.0182s0091, Kalax.0561s0012, Kalax.0138s0025, Kalax.0032s0073, Kalax.0760s0005, Kalax.0046s0103, Kalax.0487s0014, Kalax.0845s0004, Kalax.0311s0031, Kalax.0464s0033, Kalax.0720s0002, Kalax.0258s0054, Kalax.1334s0001, Kalax.0453s0015, Kalax.0515s0011, Kalax.0329s0025,
Kalax.0277s0020, Kalax.0215s0022, Kalax.0500s0018, Kalax.0911s0015, Kalax.0894s0002, Kalax.0192s0025, Kalax.0914s0003, Kalax.1174s0004, Kalax.0025s0125, Kalax.0258s0074, Kalax.0515s0016, Kalax.0885s0001, Kalax.0005s0191, Kalax.0280s0031, Kalax.0302s0012, Kalax.1041s0016, Kalax.0033s0033, Kalax.0017s0014, Kalax.0060s0103, Kalax.2454s0001, Kalax.0002s0263, Kalax.0541s0006, Kalax.0044s0127, Kalax.0048s0036, Kalax.0070s0066,
Kalax.0056s0158, Kalax.0092s0034, Kalax.0109s0097, Kalax.0522s0010, Kalax.0095s0007, Kalax.0641s0013, Kalax.0446s0023, Kalax.0367s0009, Kalax.0455s0002, Kalax.0606s0011, Kalax.0002s0142, Kalax.0131s0083, Kalax.0154s0026, Kalax.0153s0048, Kalax.0308s0016, Kalax.0418s0042, Kalax.0056s0106, Kalax.0023s0152, Kalax.0648s0016, Kalax.0337s0021, Kalax.0049s0039, Kalax.0259s0024, Kalax.0492s0046, Kalax.0669s0013, Kalax.0053s0078,
Kalax.0028s0109, Kalax.0085s0101, Kalax.0123s0021, Kalax.0111s0037, Kalax.0393s0004, Kalax.0324s0022, Kalax.0001s0154, Kalax.0152s0072, Kalax.0065s0076, Kalax.0530s0022, Kalax.0032s0134, Kalax.0475s0008, Kalax.0616s0006, Kalax.0004s0242, Kalax.0207s0029, Kalax.0369s0018, Kalax.0393s0042, Kalax.1373s0002, Kalax.0054s0130, Kalax.1061s0002, Kalax.0063s0095, Kalax.1270s0002, Kalax.0136s0100, Kalax.0364s0017, Kalax.0045s0148,
Kalax.0232s0040, Kalax.0267s0067, Kalax.0296s0021, Kalax.0471s0013, Kalax.0793s0013, Kalax.0864s0012, Kalax.0362s0017, Kalax.0001s0251, Kalax.0711s0025, Kalax.0229s0062, Kalax.0631s0002, Kalax.0026s0031, Kalax.0481s0028, Kalax.0362s0013, Kalax.0173s0010, Kalax.0793s0012, Kalax.0009s0121, Kalax.0091s0078, Kalax.0028s0096, Kalax.0615s0006, Kalax.0869s0010, Kalax.0072s0020, Kalax.0233s0038, Kalax.0006s0007, Kalax.0326s0017,
Kalax.0294s0034, Kalax.0056s0123, Kalax.0487s0035, Kalax.0420s0052, Kalax.0379s0028, Kalax.0437s0015, Kalax.0360s0052, Kalax.0174s0037, Kalax.1080s0008, Kalax.0598s0020, Kalax.0038s0148, Kalax.0038s0124, Kalax.0080s0023, Kalax.0013s0081, Kalax.0534s0002, Kalax.1133s0003, Kalax.0025s0091, Kalax.0089s0030, Kalax.0127s0024, Kalax.0132s0090, Kalax.0221s0032, Kalax.0675s0004, Kalax.0360s0044, Kalax.0143s0038, Kalax.1112s0004,
Kalax.0762s0007, Kalax.0445s0009, Kalax.0644s0019, Kalax.0554s0020, Kalax.0084s0051, Kalax.1198s0002, Kalax.1019s0012, Kalax.0217s0037, Kalax.0099s0010, Kalax.0290s0016, Kalax.0337s0009, Kalax.0115s0094, Kalax.1257s0003, Kalax.0151s0030, Kalax.0174s0038, Kalax.0226s0035, Kalax.0196s0071, Kalax.0376s0007, Kalax.0081s0034, Kalax.0292s0024, Kalax.0323s0008, Kalax.0928s0019, Kalax.0020s0063, Kalax.0007s0039, Kalax.0020s0202,
Kalax.0074s0010, Kalax.0697s0003, Kalax.0103s0065, Kalax.0845s0013, Kalax.0061s0131, Kalax.0290s0031, Kalax.1022s0001, Kalax.0241s0033, Kalax.0111s0062, Kalax.0012s0090, Kalax.0119s0003, Kalax.0036s0023, Kalax.0485s0039, Kalax.0109s0074, Kalax.0472s0013, Kalax.0073s0050, Kalax.0036s0051, Kalax.0243s0008, Kalax.0736s0007, Kalax.0024s0189, Kalax.1082s0002, Kalax.0228s0029, Kalax.0326s0021, Kalax.0058s0104, Kalax.0009s0234,
Kalax.0258s0058, Kalax.1217s0001, Kalax.0085s0114, Kalax.0061s0063, Kalax.0018s0104, Kalax.0192s0006, Kalax.0643s0003, Kalax.0643s0027, Kalax.0322s0023, Kalax.0013s0041, Kalax.0470s0003, Kalax.0173s0026, Kalax.0107s0060, Kalax.0316s0025, Kalax.0137s0071, Kalax.0109s0026, Kalax.1083s0010, Kalax.0359s0032, Kalax.0383s0020, Kalax.0066s0007, Kalax.1327s0003, Kalax.0757s0001, Kalax.0073s0008, Kalax.0026s0169, Kalax.1294s0003,
Kalax.1101s0005, Kalax.0660s0031, Kalax.0001s0126, Kalax.0568s0021, Kalax.0068s0049, Kalax.0012s0043, Kalax.0085s0055, Kalax.0435s0039, Kalax.0047s0025, Kalax.0310s0025, Kalax.0049s0088, Kalax.0008s0044, Kalax.0047s0101, Kalax.0445s0044, Kalax.0010s0281, Kalax.0598s0010, Kalax.0092s0004, Kalax.0273s0046, Kalax.0130s0091, Kalax.0629s0002, Kalax.0046s0016, Kalax.0013s0202, Kalax.0075s0007, Kalax.0643s0031, Kalax.0161s0053,
Kalax.0306s0012, Kalax.0358s0025, Kalax.0015s0164, Kalax.1134s0004, Kalax.0021s0017, Kalax.0085s0014, Kalax.0029s0051, Kalax.0076s0018, Kalax.0150s0024, Kalax.0032s0024, Kalax.0005s0192, Kalax.0225s0001, Kalax.0471s0010, Kalax.0288s0025, Kalax.0228s0014, Kalax.0873s0017, Kalax.0943s0001, Kalax.0056s0103, Kalax.0015s0060, Kalax.0846s0008, Kalax.0122s0070, Kalax.0081s0011, Kalax.1251s0004, Kalax.0682s0008, Kalax.0461s0009,
Kalax.0735s0019, Kalax.1051s0010, Kalax.1248s0002, Kalax.0066s0012, Kalax.0744s0005, Kalax.0478s0019, Kalax.0054s0063, Kalax.0008s0078, Kalax.0140s0023, Kalax.0835s0002, Kalax.0034s0144, Kalax.0039s0034, Kalax.0090s0004, Kalax.1427s0001, Kalax.0433s0023, Kalax.0135s0041, Kalax.0862s0012, Kalax.0049s0031, Kalax.1053s0005, Kalax.0066s0038, Kalax.0266s0021, Kalax.0262s0035, Kalax.0006s0075, Kalax.0764s0018, Kalax.0015s0134,
Kalax.0045s0014, Kalax.0036s0040, Kalax.1242s0003, Kalax.0684s0005, Kalax.0193s0014, Kalax.0046s0095, Kalax.0492s0014, Kalax.0498s0007, Kalax.0070s0046, Kalax.0177s0047, Kalax.0004s0221, Kalax.0036s0151, Kalax.0346s0001, Kalax.1308s0004, Kalax.1061s0001, Kalax.0008s0136, Kalax.0236s0028, Kalax.0054s0013, Kalax.0152s0042, Kalax.0458s0029, Kalax.0168s0067, Kalax.0017s0054, Kalax.1921s0001, Kalax.0119s0004, Kalax.0055s0069,
Kalax.0724s0021, Kalax.0485s0020, Kalax.0429s0029, Kalax.0046s0018, Kalax.0467s0011, Kalax.0672s0031, Kalax.0060s0046, Kalax.0024s0058, Kalax.0911s0016, Kalax.1437s0002, Kalax.0841s0006, Kalax.0215s0024, Kalax.1181s0002, Kalax.0301s0025, Kalax.0269s0014, Kalax.0056s0055, Kalax.0067s0005, Kalax.0322s0007, Kalax.0556s0007, Kalax.0013s0146, Kalax.0040s0070, Kalax.0051s0089, Kalax.0251s0029, Kalax.0014s0118, Kalax.1300s0007,
Kalax.0294s0029, Kalax.0039s0028, Kalax.0014s0106, Kalax.0833s0006, Kalax.0108s0032, Kalax.0343s0026, Kalax.0164s0031, Kalax.0178s0028, Kalax.0328s0042, Kalax.0445s0003, Kalax.1268s0001, Kalax.0437s0035, Kalax.0244s0039, Kalax.0187s0032, Kalax.2018s0001, Kalax.0455s0005, Kalax.0103s0088, Kalax.0393s0003, Kalax.0968s0001, Kalax.0333s0035, Kalax.0100s0043, Kalax.0920s0006, Kalax.0310s0050, Kalax.0232s0020, Kalax.0126s0021,
Kalax.0393s0005, Kalax.0243s0027, Kalax.0103s0060, Kalax.0003s0112, Kalax.0004s0122, Kalax.0005s0284, Kalax.0056s0150, Kalax.0014s0129, Kalax.0066s0060, Kalax.1283s0004, Kalax.0080s0053, Kalax.0224s0031, Kalax.0267s0047, Kalax.0025s0128, Kalax.0244s0008, Kalax.0048s0063, Kalax.0342s0020, Kalax.0943s0017, Kalax.1092s0004, Kalax.0107s0001, Kalax.1413s0006, Kalax.0125s0006, Kalax.0747s0012, Kalax.0544s0007, Kalax.0201s0004,
Kalax.0294s0032, Kalax.0638s0002, Kalax.0022s0109, Kalax.0007s0141, Kalax.0223s0005, Kalax.1111s0013, Kalax.0115s0091, Kalax.0545s0025, Kalax.0008s0155, Kalax.0331s0012, Kalax.0831s0002, Kalax.0696s0019, Kalax.0771s0002, Kalax.0014s0183, Kalax.0012s0194, Kalax.0195s0068, Kalax.0393s0021, Kalax.0826s0002, Kalax.0091s0059, Kalax.0141s0082, Kalax.0027s0141, Kalax.0069s0007, Kalax.1075s0007, Kalax.0396s0037, Kalax.0052s0064,
Kalax.0038s0012, Kalax.0123s0020, Kalax.0779s0011, Kalax.0151s0025, Kalax.0579s0004, Kalax.0616s0026, Kalax.0088s0007, Kalax.0386s0034, Kalax.1052s0003, Kalax.0004s0039, Kalax.0773s0001, Kalax.0946s0006, Kalax.0462s0002, Kalax.0400s0008, Kalax.0036s0016, Kalax.0008s0154, Kalax.1532s0001, Kalax.0713s0022, Kalax.0475s0007, Kalax.0151s0026, Kalax.0110s0007, Kalax.0194s0019, Kalax.0420s0036, Kalax.0256s0051, Kalax.0757s0003,
Kalax.0403s0024, Kalax.0075s0067, Kalax.0185s0003, Kalax.0795s0005, Kalax.0224s0028, Kalax.0425s0011, Kalax.0310s0054, Kalax.0984s0008, Kalax.0037s0140, Kalax.0405s0011, Kalax.0008s0130, Kalax.0010s0205, Kalax.0614s0016, Kalax.0450s0014, Kalax.0336s0020, Kalax.0009s0251, Kalax.0047s0053, Kalax.0294s0003, Kalax.0479s0019, Kalax.1007s0012, Kalax.0329s0005, Kalax.0571s0010, Kalax.0056s0156, Kalax.0461s0004, Kalax.0471s0001,
Kalax.0927s0004, Kalax.0371s0006, Kalax.0852s0007, Kalax.0110s0035, Kalax.0008s0093, Kalax.0256s0003, Kalax.0178s0005, Kalax.0038s0066, Kalax.0005s0009, Kalax.0189s0059, Kalax.0887s0014, Kalax.0002s0292, Kalax.0526s0021, Kalax.0187s0010, Kalax.0012s0064, Kalax.0055s0053, Kalax.0049s0059, Kalax.0004s0047, Kalax.0199s0069, Kalax.0097s0078, Kalax.0147s0011, Kalax.0015s0005, Kalax.0059s0060, Kalax.0307s0009, Kalax.0339s0028,
Kalax.0176s0023, Kalax.0479s0018, Kalax.0038s0041, Kalax.0333s0025, Kalax.0769s0007, Kalax.0843s0009, Kalax.0359s0006, Kalax.0934s0009, Kalax.0928s0004, Kalax.0168s0031, Kalax.0030s0084, Kalax.0903s0002, Kalax.0249s0006, Kalax.0835s0003, Kalax.0430s0017, Kalax.0224s0036, Kalax.0323s0020, Kalax.0832s0001, Kalax.0559s0008, Kalax.1004s0002, Kalax.0100s0012, Kalax.0273s0005, Kalax.0224s0042, Kalax.0645s0005, Kalax.0372s0025,
Kalax.0231s0036, Kalax.0052s0087, Kalax.0105s0057, Kalax.0247s0048, Kalax.0691s0010, Kalax.0416s0002, Kalax.0421s0044, Kalax.0164s0088, Kalax.0008s0151, Kalax.0262s0029, Kalax.0541s0032, Kalax.0085s0004, Kalax.0691s0007, Kalax.0205s0006, Kalax.0036s0105, Kalax.0393s0023, Kalax.0003s0114, Kalax.0189s0009, Kalax.0233s0033, Kalax.0625s0021, Kalax.0476s0039, Kalax.0051s0074, Kalax.0048s0053, Kalax.0257s0020, Kalax.0112s0048,
Kalax.0861s0016, Kalax.0499s0016, Kalax.1835s0002, Kalax.0050s0032, Kalax.0494s0005, Kalax.0712s0016, Kalax.0002s0299, Kalax.0097s0028, Kalax.0888s0006, Kalax.0082s0071, Kalax.0140s0065, Kalax.0038s0013, Kalax.0292s0001, Kalax.0210s0060, Kalax.0111s0028, Kalax.0469s0025, Kalax.0053s0029, Kalax.0382s0012, Kalax.0515s0012, Kalax.0056s0098, Kalax.0062s0064, Kalax.0036s0055, Kalax.0483s0018, Kalax.0653s0028, Kalax.0101s0030,
Kalax.0451s0042, Kalax.0057s0063, Kalax.0187s0033, Kalax.0101s0009, Kalax.0270s0024, Kalax.1015s0009, Kalax.0437s0025, Kalax.0253s0052, Kalax.0650s0010, Kalax.0332s0029, Kalax.0103s0076, Kalax.0238s0057, Kalax.1335s0003, Kalax.0100s0094, Kalax.0205s0065, Kalax.0023s0161, Kalax.1008s0013, Kalax.0279s0018, Kalax.0103s0032, Kalax.0175s0020, Kalax.0445s0043, Kalax.0009s0195, Kalax.0738s0006, Kalax.0889s0004, Kalax.0068s0109,
Kalax.0451s0005, Kalax.1528s0004, Kalax.0157s0017, Kalax.0250s0040, Kalax.0027s0004, Kalax.1210s0006, Kalax.0429s0015, Kalax.0001s0051, Kalax.0043s0068, Kalax.0971s0006, Kalax.0333s0050, Kalax.0329s0053, Kalax.0057s0075, Kalax.0937s0002, Kalax.0153s0009, Kalax.0344s0005, Kalax.0418s0027, Kalax.0030s0106, Kalax.0255s0034, Kalax.0225s0025, Kalax.1580s0001, Kalax.0955s0017, Kalax.0023s0046, Kalax.0010s0032, Kalax.0143s0065,
Kalax.0119s0067, Kalax.0162s0053, Kalax.0113s0056, Kalax.0271s0023, Kalax.0611s0001, Kalax.0435s0022, Kalax.0156s0047, Kalax.0382s0028, Kalax.0755s0013, Kalax.0112s0001, Kalax.0164s0065, Kalax.0038s0076, Kalax.0007s0198, Kalax.0097s0016, Kalax.0427s0026, Kalax.0285s0009, Kalax.0036s0048, Kalax.1219s0001, Kalax.1434s0008, Kalax.0127s0005, Kalax.0167s0032, Kalax.0109s0044, Kalax.0578s0011, Kalax.0708s0013, Kalax.1309s0006,
Kalax.0329s0036, Kalax.0154s0059, Kalax.1587s0003, Kalax.0157s0026, Kalax.0072s0021, Kalax.0195s0043, Kalax.1113s0006, Kalax.0330s0011, Kalax.0903s0001, Kalax.0004s0012, Kalax.0206s0059, Kalax.0513s0017, Kalax.0232s0034, Kalax.0362s0030, Kalax.0759s0008, Kalax.0865s0005, Kalax.0266s0037, Kalax.0004s0141, Kalax.0006s0164, Kalax.0658s0003, Kalax.0985s0004, Kalax.0530s0023, Kalax.0499s0024, Kalax.0403s0006, Kalax.0068s0002,
Kalax.0072s0098, Kalax.0008s0152, Kalax.0091s0021, Kalax.0174s0023, Kalax.0007s0163, Kalax.0100s0062, Kalax.0396s0017, Kalax.0154s0045, Kalax.0063s0075, Kalax.0133s0017, Kalax.0445s0016, Kalax.0133s0034, Kalax.0060s0050, Kalax.0105s0086, Kalax.0507s0005, Kalax.0423s0031, Kalax.0185s0031, Kalax.0239s0055, Kalax.0037s0074

Regulon: Kalax.0019s0059 targets
